Organism: Aegilops tauschii
Source: PlantRegMap
Method: promoter scan with the factor's binding motif, no further support

Genes with the motif in their promoter (310):
F775_21948, F775_29830, EPlATAG00000002730, F775_02666, F775_20523, F775_19722, F775_43896, F775_00843, F775_10067, F775_08202, F775_15026, F775_16745, F775_30150, F775_02983, F775_03841, F775_10930, F775_20476, F775_30066, F775_06469, F775_12149, F775_12225, F775_30454, F775_07917, F775_01114, F775_00180,
F775_52715, F775_29534, F775_00636, F775_17567, F775_18084, F775_03171, F775_32405, F775_17009, F775_11012, F775_08832, F775_09681, F775_04979, F775_14298, F775_15620, F775_24479, F775_02411, F775_43215, F775_04109, F775_16874, F775_28945, F775_20201, F775_30762, F775_13830, F775_20805, EPlATAG00000000260,
F775_24263, F775_31294, F775_32810, F775_10228, F775_18584, F775_03775, F775_25459, F775_10440, F775_16183, F775_09167, F775_28135, F775_16041, F775_42675, F775_05947, F775_05685, F775_26272, F775_28208, F775_11796, F775_26759, F775_07124, F775_10127, F775_18999, EPlATAG00000001363, F775_11265, F775_00634,
F775_04643, F775_16453, F775_27203, F775_33042, F775_21905, F775_43117, F775_28661, F775_09166, F775_11601, F775_43057, F775_30856, F775_43524, F775_00718, F775_08321, F775_17568, EPlATAG00000000030, F775_27894, F775_14935, F775_30165, F775_18946, F775_22370, F775_01707, F775_43651, F775_25022, F775_17492,
F775_03666, F775_05848, F775_24069, F775_01081, F775_19301, F775_04339, EPlATAG00000001963, F775_00163, F775_43063, F775_16765, F775_24051, F775_08353, F775_31041, F775_09410, F775_24639, F775_25197, F775_06118, F775_07749, EPlATAG00000010067, F775_25073, F775_22141, F775_12459, F775_20659, F775_29843, F775_24433,
F775_14483, F775_22273, F775_29511, F775_11996, F775_13225, F775_21004, F775_19364, F775_13469, F775_15264, EPlATAG00000002824, F775_10012, EPlATAG00000000867, F775_19329, F775_01277, F775_29832, F775_11658, F775_05377, F775_04038, F775_03268, F775_30662, EPlATAG00000003037, F775_01719, F775_06252, F775_11005, F775_52077,
F775_11885, EPlATAG00000000709, F775_20493, F775_07371, F775_11138, F775_15385, EPlATAG00000002557, F775_25693, F775_31110, F775_43340, F775_22178, EPlATAG00000002507, F775_19146, F775_29098, F775_26415, F775_30318, F775_03469, F775_25335, F775_31922, F775_52549, F775_31134, F775_52189, F775_30945, F775_21486, F775_20243,
F775_11680, F775_31021, F775_21710, F775_13872, F775_16260, F775_17102, F775_10841, F775_31848, F775_22693, F775_07067, F775_43410, F775_12666, F775_25089, F775_19302, F775_05559, F775_14533, F775_07036, F775_07782, F775_15781, F775_27062, F775_30832, F775_29586, F775_11797, F775_00890, F775_00453,
EPlATAG00000001102, F775_23521, F775_52203, F775_16086, F775_06330, F775_31653, F775_31055, F775_26075, F775_30657, F775_21502, F775_19050, F775_30704, F775_42277, F775_42352, F775_08851, F775_21375, F775_24271, F775_31017, F775_42420, F775_30608, F775_27917, F775_09367, EPlATAG00000000333, F775_00140, F775_13510,
F775_30842, F775_12196, F775_18899, F775_27214, F775_01163, F775_04454, F775_52281, F775_33216, F775_52127, F775_14038, EPlATAG00000002130, F775_29276, F775_05471, F775_27853, EPlATAG00000000480, F775_17772, F775_13721, F775_25642, F775_18319, F775_27067, F775_17718, F775_28241, F775_23641, F775_16173, F775_30291,
F775_06644, F775_43576, F775_09920, F775_31600, F775_14690, F775_12573, F775_21195, F775_26596, F775_27047, F775_01848, F775_05605, F775_16098, F775_25411, F775_31214, F775_14992, EPlATAG00000000959, F775_20056, F775_03743, F775_31084, F775_03798, F775_22397, F775_12436, F775_25685, F775_27737, F775_08269,
F775_13046, F775_09027, F775_03780, F775_22041, F775_14237, F775_24344, F775_09864, F775_33123, F775_04137, EPlATAG00000002083, F775_29999, F775_11240, F775_15228, F775_29433, F775_02864, F775_43563, F775_15198, F775_18719, F775_26684, F775_23387, F775_14969, F775_14250, F775_28355, F775_02579, F775_20173,
F775_23744, F775_43918, F775_29135, F775_17046, F775_17769, F775_12039, F775_26923, F775_30083, F775_19418, F775_14289

Regulon: F775_05044 targets
